Pathway: Citrate cycle (TCA cycle) - Thermus antranikianii
KEGG pathway tant00020
Organism: Thermus antranikianii (Prokaryotes > Bacteria > Deinococcota > Thermus)
The steps and any description are KEGG's general ones. This genome's genes are matched to them by orthology.
Class: Metabolism > Carbohydrate metabolism

The citrate cycle (TCA cycle, Krebs cycle) is an important aerobic pathway for the final steps of the oxidation of carbohydrates and fatty acids. The cycle starts with acetyl-CoA, the activated form of acetate, derived from glycolysis and pyruvate oxidation for carbohydrates and from beta oxidation of fatty acids. The two-carbon acetyl group in acetyl-CoA is transferred to the four-carbon compound of oxaloacetate to form the six-carbon compound of citrate. In a series of reactions two carbons in citrate are oxidized to CO2 and the reaction pathway supplies NADH for use in the oxidative phosphorylation and other metabolic processes. The pathway also supplies important precursor metabolites including 2-oxoglutarate. At the end of the cycle the remaining four-carbon part is transformed back to oxaloacetate. According to the genome sequence data, many organisms seem to lack genes for the full cycle, but contain genes for specific segments.

Citrate cycle (TCA cycle, Krebs cycle) (module M00009, complete in this genome)
Step 1: Acetyl-CoA + Oxaloacetate <=> Citrate. Citrate + CoA <=> Acetyl-CoA + H2O + Oxaloacetate (R00351, EC 2.3.3.1, 2.3.3.5). Catalysed by citrate synthase: KNN15_07760.
Step 2: Citrate <=> Isocitrate. Citrate <=> cis-Aconitate + H2O (R01325, EC 4.2.1.3). Catalysed by aconitate hydratase: acnA (KNN15_09370). Then: Isocitrate <=> cis-Aconitate + H2O (R01900, EC 4.2.1.3). Catalysed by aconitate hydratase: acnA. Alternatively: Citrate <=> Isocitrate (R01324, EC 4.2.1.3). Catalysed by aconitate hydratase: acnA.
Step 3: Isocitrate => 2-Oxoglutarate. Isocitrate + NADP+ <=> Oxalosuccinate + NADPH + H+ (R01899, EC 1.1.1.42). Catalysed by isocitrate dehydrogenase: icd (KNN15_00810). Then: Oxalosuccinate <=> 2-Oxoglutarate + CO2 (R00268, EC 1.1.1.42). Catalysed by isocitrate dehydrogenase: icd. Alternatively: Isocitrate + NADP+ <=> 2-Oxoglutarate + CO2 + NADPH + H+ (R00267, EC 1.1.1.42). Catalysed by isocitrate dehydrogenase: icd.
Step 4: 2-Oxoglutarate + Enzyme N6-(lipoyl)lysine => [Dihydrolipoyllysine-residue succinyltransferase] S-succinyldihydrolipoyllysine. 2-Oxoglutarate + Thiamin diphosphate <=> 3-Carboxy-1-hydroxypropyl-ThPP + CO2 (R00621, EC 1.2.4.2). Catalysed by 2-oxoglutarate dehydrogenase E1 component: KNN15_05540. Then: 3-Carboxy-1-hydroxypropyl-ThPP + Enzyme N6-(lipoyl)lysine <=> [Dihydrolipoyllysine-residue succinyltransferase] S-succinyldihydrolipoyllysine + Thiamin diphosphate (R03316, EC 1.2.4.2). Catalysed by 2-oxoglutarate dehydrogenase E1 component: KNN15_05540. Alternatively: 2-Oxoglutarate + Enzyme N6-(lipoyl)lysine <=> [Dihydrolipoyllysine-residue succinyltransferase] S-succinyldihydrolipoyllysine + CO2 (R01700, EC 1.2.4.2). Catalysed by 2-oxoglutarate dehydrogenase E1 component: KNN15_05540.
Step 5: [Dihydrolipoyllysine-residue succinyltransferase] S-succinyldihydrolipoyllysine <=> Succinyl-CoA + Enzyme N6-(dihydrolipoyl)lysine. Succinyl-CoA + Enzyme N6-(dihydrolipoyl)lysine <=> CoA + [Dihydrolipoyllysine-residue succinyltransferase] S-succinyldihydrolipoyllysine (R02570, EC 2.3.1.61). Catalysed by 2-oxoglutarate dehydrogenase E2 component (dihydrolipoamide succinyltransferase): odhB (KNN15_05545).
Step 6: Enzyme N6-(dihydrolipoyl)lysine <=> Enzyme N6-(lipoyl)lysine. Enzyme N6-(dihydrolipoyl)lysine + NAD+ <=> Enzyme N6-(lipoyl)lysine + NADH + H+ (R07618, EC 1.8.1.4). Catalysed by dihydrolipoyl dehydrogenase: lpdA (KNN15_05380), lpdA (KNN15_05550).
* Alternative to steps 4-5: 2-Oxoglutarate <=> Succinyl-CoA. 2 Reduced ferredoxin + Succinyl-CoA + CO2 + 2 H+ <=> 2 Oxidized ferredoxin + 2-Oxoglutarate + CoA (R01197, EC 1.2.7.11, 1.2.7.3). Catalysed by 2-oxoglutarate/2-oxoacid ferredoxin oxidoreductase subunit alpha: KNN15_04510; 2-oxoglutarate/2-oxoacid ferredoxin oxidoreductase subunit beta: KNN15_04515.
Step 7: Succinyl-CoA <=> Succinate. ATP + Succinate + CoA <=> ADP + Orthophosphate + Succinyl-CoA (R00405, EC 6.2.1.5). Catalysed by succinyl-CoA synthetase alpha subunit: sucD (KNN15_09035); succinyl-CoA synthetase beta subunit: sucC (KNN15_09040).
Step 8: Succinate <=> Fumarate. Quinone + Succinate <=> Hydroquinone + Fumarate (R02164, EC 1.3.5.1). Catalysed by succinate dehydrogenase flavoprotein subunit: KNN15_01000; succinate dehydrogenase iron-sulfur subunit: KNN15_00345, KNN15_00995; succinate dehydrogenase cytochrome b subunit: sdhC (KNN15_01010); succinate dehydrogenase membrane anchor subunit: KNN15_01005.
Step 9: Fumarate <=> (S)-Malate. (S)-Malate <=> Fumarate + H2O (R01082, EC 4.2.1.2). Catalysed by fumarate hydratase, class II: fumC (KNN15_09130).
Step 10: (S)-Malate <=> Oxaloacetate. (S)-Malate + NAD+ <=> Oxaloacetate + NADH + H+ (R00342, EC 1.1.1.37). Catalysed by malate dehydrogenase: KNN15_08515.

Pyruvate oxidation, pyruvate => acetyl-CoA (module M00307, complete in this genome)
Step 1: Pyruvate + Thiamin diphosphate => 2-(alpha-Hydroxyethyl)thiamine diphosphate. Pyruvate + Thiamin diphosphate <=> 2-(alpha-Hydroxyethyl)thiamine diphosphate + CO2 (R00014, EC 1.2.4.1). Catalysed by pyruvate dehydrogenase E1 component subunit alpha: pdhA (KNN15_11520); pyruvate dehydrogenase E1 component subunit beta: KNN15_11515; pyruvate dehydrogenase E1 component: aceE (KNN15_04730).
Step 2: 2-(alpha-Hydroxyethyl)thiamine diphosphate + Enzyme N6-(lipoyl)lysine <=> [Dihydrolipoyllysine-residue acetyltransferase] S-acetyldihydrolipoyllysine + Thiamin diphosphate (R03270, EC 1.2.4.1). Catalysed by pyruvate dehydrogenase E1 component subunit alpha: pdhA; pyruvate dehydrogenase E1 component subunit beta: KNN15_11515; pyruvate dehydrogenase E1 component: aceE.
Step 3: [Dihydrolipoyllysine-residue acetyltransferase] S-acetyldihydrolipoyllysine <=> Acetyl-CoA + Enzyme N6-(dihydrolipoyl)lysine. Acetyl-CoA + Enzyme N6-(dihydrolipoyl)lysine <=> CoA + [Dihydrolipoyllysine-residue acetyltransferase] S-acetyldihydrolipoyllysine (R02569, EC 2.3.1.12). Catalysed by pyruvate dehydrogenase E2 component (dihydrolipoyllysine-residue acetyltransferase): KNN15_04735.
* Alternative to steps 1-3: Pyruvate => Acetyl-CoA. Pyruvate + CoA + NAD+ <=> Acetyl-CoA + CO2 + NADH + H+ (R00209, EC 1.2.1.104). Catalysed by pyruvate dehydrogenase E1 component subunit alpha: pdhA; pyruvate dehydrogenase E1 component subunit beta: KNN15_11515; pyruvate dehydrogenase E1 component: aceE; dihydrolipoyl dehydrogenase: lpdA; pyruvate dehydrogenase E2 component (dihydrolipoyllysine-residue acetyltransferase): KNN15_04735. Alternatively: 2 Reduced ferredoxin + Acetyl-CoA + CO2 + 2 H+ <=> 2 Oxidized ferredoxin + Pyruvate + CoA (R01196, EC 1.2.7.1, 1.2.7.11). Catalysed by 2-oxoglutarate/2-oxoacid ferredoxin oxidoreductase subunit alpha: KNN15_04510; 2-oxoglutarate/2-oxoacid ferredoxin oxidoreductase subunit beta: KNN15_04515; pyruvate-ferredoxin/flavodoxin oxidoreductase: nifJ (KNN15_11300). Alternatively: Pyruvate + CoA + Oxidized flavodoxin <=> Acetyl-CoA + CO2 + Reduced flavodoxin (R10866, EC 1.2.8.1). Catalysed by pyruvate-ferredoxin/flavodoxin oxidoreductase: nifJ.
Step 4: Enzyme N6-(dihydrolipoyl)lysine <=> Enzyme N6-(lipoyl)lysine. Reaction R07618 (lpdA), as in step 6 of module M00009.

Further reactions
* Oxaloacetate => Phosphoenolpyruvate. ATP + Oxaloacetate <=> ADP + Phosphoenolpyruvate + CO2 (R00341, EC 4.1.1.49). Catalysed by phosphoenolpyruvate carboxykinase (ATP): pckA (KNN15_04580).

Compounds on the reference map, across all species
Pyruvate; Acetyl-CoA; 2-Oxoglutarate; Oxaloacetate; Succinate; Thiamin diphosphate; Phosphoenolpyruvate; Succinyl-CoA; Fumarate; (S)-Malate; Citrate; Isocitrate; cis-Aconitate; 2-(alpha-Hydroxyethyl)thiamine diphosphate; Oxalosuccinate; 3-Carboxy-1-hydroxypropyl-ThPP; Enzyme N6-(lipoyl)lysine; Enzyme N6-(dihydrolipoyl)lysine; [Dihydrolipoyllysine-residue succinyltransferase] S-succinyldihydrolipoyllysine; [Dihydrolipoyllysine-residue acetyltransferase] S-acetyldihydrolipoyllysine

Modules complete in this genome
* Citrate cycle, first carbon oxidation, oxaloacetate => 2-oxoglutarate (M00010)
* Citrate cycle, second carbon oxidation, 2-oxoglutarate => oxaloacetate (M00011)
* Gluconeogenesis, oxaloacetate => fructose-6P (M00003)
* Citrate cycle (TCA cycle, Krebs cycle) (M00009)
* Pyruvate oxidation, pyruvate => acetyl-CoA (M00307)

Related pathways
* Glycolysis / Gluconeogenesis; Fatty acid biosynthesis; Fatty acid degradation; Oxidative phosphorylation; Arginine biosynthesis; Alanine, aspartate and glutamate metabolism; Valine, leucine and isoleucine degradation; Tyrosine metabolism; D-Amino acid metabolism; Glyoxylate and dicarboxylate metabolism
